Pathway: Cell cycle - Caulobacter - Ensifer sp. PDNC004
KEGG pathway enp04112
Organism: Ensifer sp. PDNC004 (Prokaryotes > Bacteria > Alphaproteobacteria > Ensifer)
Genes are placed on KEGG's reference pathway by orthology. The organism may not use every step.
Class: Cellular Processes > Cell growth and death

[Interactions and regulation (reference wiring, genes placed by orthology)]
* JVX98_11545 [pleC]/JVX98_16815 [pleC] activates JVX98_15415 [pleD] by phosphorylation.
* JVX98_11545 [pleC]/JVX98_16815 [pleC] inhibits JVX98_15420 [divK] by dephosphorylation.
* JVX98_11545 [pleC]/JVX98_16815 [pleC] binds JVX98_16945 [divJ].
* JVX98_15420 [divK] inhibits JVX98_11985 [cckA].
* JVX98_11985 [cckA] activates JVX98_25635 [chpT] by phosphorylation.
* JVX98_25635 [chpT] activates JVX98_25645 [ctrA] by phosphorylation.
* JVX98_25635 [chpT] inhibits JVX98_25050 [cpdR] by phosphorylation.
* JVX98_25645 [ctrA] induces expression of JVX98_15420 [divK], ftsQ, ftsZ, ftsA, ftsW, murG, JVX98_17630 [ccrM], JVX98_22060 [flp]/JVX98_22065 [flp]/JVX98_26100 [flp] and JVX98_15415 [pleD].
* JVX98_16945 [divJ] activates JVX98_15420 [divK] and JVX98_15415 [pleD] by phosphorylation.
* dnaA induces expression of JVX98_13300 [dnaB]/JVX98_16310 [dnaB].
* lon inhibits JVX98_17630 [ccrM].
* The complex of JVX98_15645 [clpP]/JVX98_21680 [clpP]/JVX98_27660 [clpP] + clpX inhibits JVX98_25645 [ctrA].
* The complex of JVX98_15645 [clpP]/JVX98_21680 [clpP]/JVX98_27660 [clpP] + clpX inhibits JVX98_25050 [cpdR].

[Genes]
* lon (JVX98_15635): endopeptidase La [K01338; EC 3.4.21.53]
* JVX98_15645: ATP-dependent Clp protease proteolytic subunit [K01358; EC 3.4.21.92]
* JVX98_21680: ATP-dependent Clp protease proteolytic subunit [K01358; EC 3.4.21.92]
* JVX98_27660: ATP-dependent Clp protease proteolytic subunit [K01358; EC 3.4.21.92]
* dnaA (JVX98_20565): chromosomal replication initiator protein DnaA [K02313]
* JVX98_13300: helicase DnaB [K02314; EC 5.6.2.3]
* JVX98_16310: replicative DNA helicase [K02314; EC 5.6.2.3]
* JVX98_15415: PleD family two-component system response regulator [K02488; EC 2.7.7.65]
* murG (JVX98_08755): undecaprenyldiphospho-muramoylpentapeptide beta-N-acetylglucosaminyltransferase [K02563; EC 2.4.1.227]
* JVX98_22060: Flp family type IVb pilin [K02651]
* JVX98_22065: Flp family type IVb pilin [K02651]
* JVX98_26100: Flp family type IVb pilin [K02651]
* ftsZ (JVX98_08800): cell division protein FtsZ [K03531]
* ftsZ (JVX98_09990): cell division protein FtsZ [K03531]
* clpX (JVX98_15640): ATP-dependent Clp protease ATP-binding subunit ClpX [K03544]
* ftsW (JVX98_08750): putative lipid II flippase FtsW [K03588; EC 2.4.99.28]
* ftsQ (JVX98_08790): cell division protein FtsQ [K03589]
* ftsA (JVX98_08795): cell division protein FtsA [K03590]
* JVX98_11545: sensor histidine kinase [K07716; EC 2.7.13.3]
* JVX98_16815: PAS domain-containing protein [K07716; EC 2.7.13.3]
* JVX98_16945: HAMP domain-containing histidine kinase [K11357; EC 2.7.13.3]
* JVX98_15420: response regulator [K11443]
* rseP (JVX98_14255): RIP metalloprotease RseP [K11749; EC 3.4.24.-]
* JVX98_17630: site-specific DNA-methyltransferase [K13581; EC 2.1.1.72]
* JVX98_25645: response regulator transcription factor [K13584]
* JVX98_11985: response regulator [K13587; EC 2.7.13.3]
* JVX98_25635: histidine phosphotransferase [K13588]
* JVX98_25050: response regulator [K13589]
